AGORA2 Bacteroides pyogenes DSM20611: CoA synthesis
Organism: Bacteroides pyogenes DSM20611
11 reactions and 9 genes.

1. acyl-carrier protein synthase, EC 2.7.8.7
   apoprotein + CoA => acyl carrier protein + H+ + adenosine 3,5-bismonophosphate(4-)  (cytosol)
   Genes: g.207059.CDS.29

2. 2 dehydropantoate formaldehyde lyase 3 methyl 2 oxobutanoate forming
   2-Dehydropantoate <=> 3-methyl-2-oxobutanoate + formaldehyde  (cytosol)
   Genes: g.207059.CDS.2378

3. 3-methyl-2-oxobutanoate hydroxymethyltransferase, EC 2.1.2.11
   3-methyl-2-oxobutanoate + H2O + 5,10-Methylenetetrahydrofolate => 2-Dehydropantoate + 5,6,7,8-Tetrahydrofolate  (cytosol)
   Genes: g.207059.CDS.792 or g.207059.CDS.2378

4. 2 dehydropantoate 2 reductase, EC 1.1.1.169
   2-Dehydropantoate + H+ + NADPH <=> NADP+ + (R)-Pantoate  (cytosol)
   Genes: g.207059.CDS.1578

5. pantothenate synthase, EC 6.3.2.1
   beta-alanine + ATP + (R)-Pantoate => AMP + H+ + (R)-Pantothenate + Diphosphate  (cytosol)
   Genes: g.207059.CDS.1022

6. Pantothenate Kinase, EC 2.7.1.33
   ATP + (R)-Pantothenate => D-4-Phosphopantothenate + ADP + H+  (cytosol)
   Genes: g.207059.CDS.2733

7. Phosphopantothenate-Cysteine Ligase, EC 6.3.2.-, 6.3.2.5
   D-4-Phosphopantothenate + ATP + L-cysteine => N-((R)-4-Phosphopantothenoyl)-L-cysteine + AMP + H+ + Diphosphate  (cytosol)
   Genes: g.207059.CDS.2634

8. Phosphopantothenoylcysteine Decarboxylase, EC 4.1.1.36
   N-((R)-4-Phosphopantothenoyl)-L-cysteine + H+ => CO2 + Pantetheine 4-phosphate  (cytosol)
   Genes: g.207059.CDS.2634 and g.207059.CDS.2634

9. Phosphopantetheine Adenylyltransferase (Ec 2.7.7.3)
   ATP + H+ + Pantetheine 4-phosphate => Dephospho-CoA + Diphosphate  (cytosol)
   Genes: g.207059.CDS.2146

10. Dephospho Coenzyme A Kinase, EC 2.7.1.24
   ATP + Dephospho-CoA => ADP + CoA + H+  (cytosol)
   Genes: g.207059.CDS.3087

11. (R)-4-Phosphopantothenate:L-Cysteine Ligase Ec:6.3.2.5
   D-4-Phosphopantothenate + CTP + L-cysteine => N-((R)-4-Phosphopantothenoyl)-L-cysteine + CMP + H+ + Diphosphate  (cytosol)
   Genes: g.207059.CDS.2634